Glutathione biosynthesis in Vavraia culicis subsp. floridensis

Class: Sulfur metabolism. Proteins placed by automatic annotation (unreviewed entries).

Sub-pathway: glutathione from L-cysteine and L-glutamate
Step 1 of 2: glutamate--cysteine ligase (EC 6.3.2.2). Genes: VCUG_01847 (L2GTJ4)
  L-cysteine + L-glutamate + ATP = gamma-L-glutamyl-L-cysteine + ADP + phosphate + H(+) [RHEA:13285]

Not placed at a step:
Other members. Genes: VCUG_00302 (L2GX52)
